Organism: Vanilla planifolia
Source: MapMan bin assignment (PLAZA 5.0)

Genes assigned to this bin (1):
- HPP92_006214

MapMan bin: Protein biosynthesis > translation initiation > Pre-Initiation Complex (PIC) module > eIF3 mRNA-to-PIC binding complex > component eIF3h
Identifier: 17.4.1.3.8
Parent bin: Protein biosynthesis > translation initiation > Pre-Initiation Complex (PIC) module > eIF3 mRNA-to-PIC binding complex
